Organism: Bradyrhizobium canariense. Proteins placed by automatic annotation (unreviewed entries).

Other members. Genes: SAMN05444158_0073 (A0A1H1M353), SAMN05444158_3964 (A0A1H1WPU9)

Pathway: UDP-alpha-D-xylose biosynthesis (nucleotide-sugar biosynthesis) in Bradyrhizobium canariense.
